S-adenosylmethioninamine biosynthesis in Aspergillus flavus NRRL3357

Class: Amine and polyamine biosynthesis. Proteins placed by automatic annotation (unreviewed entries).

Other members. Genes: F9C07_10713 (B8NQG8)
